A KEGG organism pathway
Organism: Sinomonas cyclohexanicum (Prokaryotes > Bacteria > Actinomycetota > Sinomonas)
Genes are placed on KEGG's reference pathway by orthology. The organism may not use every step.

[Reaction sequence 1 (genes listed for only part of it)]
1) Toluene => Benzyl alcohol. Benzyl alcohol + 2 Oxidized ferredoxin + H2O <=> Toluene + Oxygen + 2 Reduced ferredoxin + 2 H+ (R02550, EC 1.14.13.-). Catalysed by toluene monooxygenase system protein A: SCMU_04700; toluene monooxygenase system protein B: SCMU_04690; toluene monooxygenase system ferredoxin subunit: SCMU_04680; toluene monooxygenase system protein D: SCMU_04670; toluene monooxygenase system protein E: SCMU_04660.
2) Benzyl alcohol => Benzaldehyde. Reaction R01763. No gene is listed for this step.
3) Benzaldehyde => Benzoate. Benzaldehyde + NAD+ + H2O <=> Benzoate + NADH + H+ (R01419, EC 1.2.1.28). Catalysed by benzaldehyde dehydrogenase (NAD): SCMU_39630.

[Further reactions]
* Toluene => o-Cresol. Toluene + Oxygen + NADH + H+ <=> o-Cresol + NAD+ + H2O (R03560, EC 1.14.13.243). Catalysed by phenol/toluene 2-monooxygenase (NADH) P5/A5: mphP (SCMU_04650).
* o-Cresol => 2,3-Dihydroxytoluene. o-Cresol + Oxygen + NADH + H+ <=> 2,3-Dihydroxytoluene + NAD+ + H2O (R03608, EC 1.14.13.243). Catalysed by phenol/toluene 2-monooxygenase (NADH) P5/A5: mphP.
* Toluene => 3-Cresol. Toluene + Oxygen + NADPH + H+ <=> 3-Cresol + NADP+ + H2O (R03562, EC 1.14.13.-). Catalysed by toluene monooxygenase system protein A: SCMU_04700; toluene monooxygenase system protein B: SCMU_04690; toluene monooxygenase system ferredoxin subunit: SCMU_04680; toluene monooxygenase system protein D: SCMU_04670; toluene monooxygenase system protein E: SCMU_04660.
* 3-Cresol => 2,3-Dihydroxytoluene. 3-Cresol + Oxygen + NADPH + H+ <=> 2,3-Dihydroxytoluene + NADP+ + H2O (R03566, EC 1.14.13.7). Catalysed by phenol 2-monooxygenase (NADPH): SCMU_34750, SCMU_39810.
* 3-Hydroxybenzaldehyde => 3-Hydroxybenzoate. 3-Hydroxybenzaldehyde + NAD+ + H2O <=> 3-Hydroxybenzoate + NADH + H+ (R07667, EC 1.2.1.28). Catalysed by benzaldehyde dehydrogenase (NAD): SCMU_39630.
* Toluene => 4-Cresol. Toluene + NADH + H+ + Oxygen <=> 4-Cresol + NAD+ + H2O (R05666, EC 1.14.13.236). Catalysed by toluene monooxygenase system protein A: SCMU_04700; toluene monooxygenase system protein B: SCMU_04690; toluene monooxygenase system ferredoxin subunit: SCMU_04680; toluene monooxygenase system protein D: SCMU_04670; toluene monooxygenase system protein E: SCMU_04660.
* 4-Cresol => 4-Hydroxybenzaldehyde. 4-Cresol + 4 Oxidized azurin + H2O <=> 4-Hydroxybenzaldehyde + 4 Reduced azurin + 4 H+ (R02675, EC 1.17.9.1). Catalysed by 4-cresol dehydrogenase (hydroxylating) flavoprotein subunit: SCMU_01910.
* 4-Hydroxybenzaldehyde => 4-Hydroxybenzoate. 4-Hydroxybenzaldehyde + NAD+ + H2O <=> 4-Hydroxybenzoate + NADH + H+ (R01293, EC 1.2.1.28). Catalysed by benzaldehyde dehydrogenase (NAD): SCMU_39630.
* 4-Methylcatechol => 3-Methyl-cis,cis-hexadienedioate. 4-Methylcatechol + Oxygen <=> 3-Methyl-cis,cis-hexadienedioate (R05299, EC 1.13.11.1). Catalysed by catechol 1,2-dioxygenase: catA (SCMU_25400).
* 3-Chloro-2-methyldienelactone => 3-Chloro-2-methylmaleylacetate. 3-Chloro-2-methyldienelactone + H2O <=> 3-Chloro-2-methylmaleylacetate (R09220, EC 3.1.1.45). Catalysed by carboxymethylenebutenolidase: SCMU_08220.
* 2-Chloro-5-methyl-cis-dienelactone => 2-Chloro-5-methylmaleylacetate. 2-Chloro-5-methyl-cis-dienelactone + H2O <=> 2-Chloro-5-methylmaleylacetate (R09222, EC 3.1.1.45). Catalysed by carboxymethylenebutenolidase: SCMU_08220.
* 2-Chloro-5-methylmaleylacetate => 5-Methylmaleylacetate. 2-Chloro-5-methylmaleylacetate + NADH + H+ <=> 5-Methylmaleylacetate + NAD+ + Hydrochloric acid (R09223, EC 1.3.1.32). Catalysed by maleylacetate reductase: SCMU_34850.
* 5-Methylmaleylacetate => 2-Methyl-3-oxoadipate. 5-Methylmaleylacetate + NADH + H+ <=> 2-Methyl-3-oxoadipate + NAD+ (R09224, EC 1.3.1.32). Catalysed by maleylacetate reductase: SCMU_34850.
* 2,4-Dimethylphenol => 4-Hydroxy-3-methylbenzaldehyde. 2,4-Dimethylphenol + 4 Oxidized azurin + H2O <=> 4-Hydroxy-3-methylbenzaldehyde + 4 Reduced azurin + 4 H+ (R11194, EC 1.17.9.1). Catalysed by 4-cresol dehydrogenase (hydroxylating) flavoprotein subunit: SCMU_01910.

Name of this pathway: Toluene degradation - Sinomonas cyclohexanicum
KEGG pathway ccyc00623
Class: Metabolism > Xenobiotics biodegradation and metabolism
